Organism: Mycoplasmopsis felis. Proteins placed by automatic annotation (unreviewed entries).

Sub-pathway: glycine from L-serine
Step 1 of 1: glycine hydroxymethyltransferase (EC 2.1.2.1). Genes: glyA (JPM2_2570, A0A809S8R8)
  (6R)-5,10-methylene-5,6,7,8-tetrahydrofolate + glycine + H2O = (6S)-5,6,7,8-tetrahydrofolate + L-serine [RHEA:15481]

Pathway: glycine biosynthesis (amino-acid biosynthesis) in Mycoplasmopsis felis.
